3-deoxy-D-manno-octulosonate biosynthesis in Liberibacter crescens BT-1

Class: Carbohydrate biosynthesis. Proteins placed by automatic annotation (unreviewed entries).

Sub-pathway: 3-deoxy-D-manno-octulosonate from D-ribulose 5-phosphate
Step 2 of 3: 3-deoxy-8-phosphooctulonate synthase (EC 2.5.1.55). Genes: kdsA (B488_10980, L0EW77)
  D-arabinose 5-phosphate + phosphoenolpyruvate + H2O = 3-deoxy-alpha-D-manno-2-octulosonate-8-phosphate + phosphate [RHEA:14053]
